A KEGG organism pathway
Organism: Pseudarthrobacter phenanthrenivorans (Prokaryotes > Bacteria > Actinomycetota > Pseudarthrobacter)
Derived from the reference map by orthology, which does not show that the pathway is active here.

Reaction sequence 1
1) Benzoate => (1R,6S)-1,6-Dihydroxycyclohexa-2,4-diene-1-carboxylate. Benzoate + NADH + H+ + Oxygen <=> (1R,6S)-1,6-Dihydroxycyclohexa-2,4-diene-1-carboxylate + NAD+ (R05621, EC 1.14.12.10). Catalysed by benzoate/toluate 1,2-dioxygenase subunit alpha: Asphe3_35160; benzoate/toluate 1,2-dioxygenase subunit beta: Asphe3_35150.
2) (1R,6S)-1,6-Dihydroxycyclohexa-2,4-diene-1-carboxylate => Catechol. (1R,6S)-1,6-Dihydroxycyclohexa-2,4-diene-1-carboxylate + NAD+ <=> Catechol + NADH + CO2 + H+ (R00813, EC 1.3.1.25). Catalysed by dihydroxycyclohexadiene carboxylate dehydrogenase: Asphe3_35130.
3) New starting compound: Toluate => cis-1,2-Dihydroxy-4-methylcyclohexa-3,5-diene-1-carboxylate. Toluate + Oxygen + NADH + H+ <=> cis-1,2-Dihydroxy-4-methylcyclohexa-3,5-diene-1-carboxylate + NAD+ (R05290, EC 1.14.12.-). Catalysed by benzoate/toluate 1,2-dioxygenase subunit alpha: Asphe3_35160; benzoate/toluate 1,2-dioxygenase subunit beta: Asphe3_35150.
4) cis-1,2-Dihydroxy-4-methylcyclohexa-3,5-diene-1-carboxylate => 4-Methylcatechol. cis-1,2-Dihydroxy-4-methylcyclohexa-3,5-diene-1-carboxylate + NAD+ <=> 4-Methylcatechol + CO2 + NADH + H+ (R05292, EC 1.3.1.67). Catalysed by dihydroxycyclohexadiene carboxylate dehydrogenase: Asphe3_35130.
5) New starting compound: o-Toluate => 1,2-Dihydroxy-6-methylcyclohexa-3,5-dienecarboxylate. o-Toluate + Oxygen + NADH + H+ <=> 1,2-Dihydroxy-6-methylcyclohexa-3,5-dienecarboxylate + NAD+ (R05428, EC 1.14.12.-). Catalysed by benzoate/toluate 1,2-dioxygenase subunit alpha: Asphe3_35160; benzoate/toluate 1,2-dioxygenase subunit beta: Asphe3_35150.
6) 1,2-Dihydroxy-6-methylcyclohexa-3,5-dienecarboxylate => 2,3-Dihydroxytoluene. 1,2-Dihydroxy-6-methylcyclohexa-3,5-dienecarboxylate + NAD+ <=> 2,3-Dihydroxytoluene + NADH + CO2 + H+ (R05314, EC 1.3.1.68). Catalysed by dihydroxycyclohexadiene carboxylate dehydrogenase: Asphe3_35130.
7) New starting compound: m-Methylbenzoate => 1,6-Dihydroxy-5-methylcyclohexa-2,4-dienecarboxylate. m-Methylbenzoate + NADH + Oxygen + H+ <=> 1,6-Dihydroxy-5-methylcyclohexa-2,4-dienecarboxylate + NAD+ (R05665, EC 1.14.12.-). Catalysed by benzoate/toluate 1,2-dioxygenase subunit alpha: Asphe3_35160; benzoate/toluate 1,2-dioxygenase subunit beta: Asphe3_35150.
8) 1,6-Dihydroxy-5-methylcyclohexa-2,4-dienecarboxylate => 2,3-Dihydroxytoluene. 1,6-Dihydroxy-5-methylcyclohexa-2,4-dienecarboxylate + NAD+ <=> 2,3-Dihydroxytoluene + CO2 + NADH + H+ (R05309, EC 1.3.1.-). Catalysed by dihydroxycyclohexadiene carboxylate dehydrogenase: Asphe3_35130.

Further reactions
4-Methylbenzyl alcohol => p-Tolualdehyde. 4-Methylbenzyl alcohol + NAD+ <=> p-Tolualdehyde + NADH + H+ (R05282, EC 1.1.1.90). Catalysed by aryl-alcohol dehydrogenase: Asphe3_39910.
2-Methylbenzyl alcohol => 2-Methylbenzaldehyde. 2-Methylbenzyl alcohol + NAD+ <=> 2-Methylbenzaldehyde + NADH + H+ (R05348, EC 1.1.1.90). Catalysed by aryl-alcohol dehydrogenase: Asphe3_39910.
3-Methylbenzyl alcohol => 3-Methylbenzaldehyde. 3-Methylbenzyl alcohol + NAD+ <=> 3-Methylbenzaldehyde + NADH + H+ (R05347, EC 1.1.1.90). Catalysed by aryl-alcohol dehydrogenase: Asphe3_39910.
4-Methylcatechol => 2-Hydroxy-5-methyl-cis,cis-muconic semialdehyde. 4-Methylcatechol + Oxygen <=> 2-Hydroxy-5-methyl-cis,cis-muconic semialdehyde (R05295, EC 1.13.11.2). Catalysed by catechol 2,3-dioxygenase: Asphe3_01960, Asphe3_40510; catechol 2,3-dioxygenase: Asphe3_22180, Asphe3_23530.
Toluate => cis-1,2-Dihydroxy-4-methylcyclohexa-3,5-diene-1-carboxylate. Toluate + Oxygen + NADPH + H+ <=> cis-1,2-Dihydroxy-4-methylcyclohexa-3,5-diene-1-carboxylate + NADP+ (R05291, EC 1.14.12.-). Catalysed by benzoate/toluate 1,2-dioxygenase subunit alpha: Asphe3_35160; benzoate/toluate 1,2-dioxygenase subunit beta: Asphe3_35150.
cis-1,2-Dihydroxy-4-methylcyclohexa-3,5-diene-1-carboxylate => 4-Methylcatechol. cis-1,2-Dihydroxy-4-methylcyclohexa-3,5-diene-1-carboxylate + NADP+ <=> 4-Methylcatechol + CO2 + NADPH + H+ (R05293, EC 1.3.1.67). Catalysed by dihydroxycyclohexadiene carboxylate dehydrogenase: Asphe3_35130.
2,3-Dihydroxytoluene => 2-Hydroxy-6-keto-2,4-heptadienoate. 2,3-Dihydroxytoluene + Oxygen <=> 2-Hydroxy-6-keto-2,4-heptadienoate (R04089, EC 1.13.11.2). Catalysed by catechol 2,3-dioxygenase: Asphe3_01960, Asphe3_40510; catechol 2,3-dioxygenase: Asphe3_22180, Asphe3_23530.

The pathway described above: Xylene degradation - Pseudarthrobacter phenanthrenivorans
KEGG pathway apn00622
Class: Metabolism > Xenobiotics biodegradation and metabolism
